Polypeptide chain elongation in Promicromonospora sukumoe

Class: Protein biosynthesis. Proteins placed by automatic annotation (unreviewed entries).

Other members. Genes: efp (FHX71_001907, A0A7W3J827)
